Mureine biosynthesis in Fructilactobacillus sanfranciscensis LS451

Genome GCF_009496975.1 (Bacilli); 11 of 11 orthologous groups present.

- MurA, UDP-N-acetylglucosamine enolpyruvyl transferase (COG0766; EC 2.5.1.7): LS451_RS01970 (WP_056957992.1, 429 aa), LS451_RS04820 (WP_056957491.1, 420 aa)
  phosphoenolpyruvate + UDP-N-acetyl-alpha-D-glucosamine = UDP-N-acetyl-3-O-(1-carboxyvinyl)-alpha-D-glucosamine + phosphate
- MurB, UDP-N-acetylmuramate dehydrogenase (COG0812; 1.3.1.98): LS451_RS02660 (WP_041817670.1, 298 aa)
  UDP-N-acetyl-alpha-D-muramate + NADP(+) = UDP-N-acetyl-3-O-(1-carboxyvinyl)-alpha-D-glucosamine + NADPH + H(+)
- MurC, UDP-N-acetylmuramate-alanine ligase (COG0773; EC 6.3.2.8): LS451_RS03095 (WP_056957667.1, 442 aa)
  UDP-N-acetyl-alpha-D-muramate + L-alanine + ATP = UDP-N-acetyl-alpha-D-muramoyl-L-alanine + ADP + phosphate + H(+)
- MurD, UDP-N-acetylmuramoylalanine-D-glutamate ligase (COG0771; EC 6.3.2.9): LS451_RS05205 (WP_056957548.1, 457 aa)
  UDP-N-acetyl-alpha-D-muramoyl-L-alanine + D-glutamate + ATP = UDP-N-acetyl-alpha-D-muramoyl-L-alanyl-D-glutamate + ADP + phosphate + H(+)
- MurE, UDP-N-acetylmuramyl tripeptide synthase (COG0769; EC 6.3.2.13): LS451_RS02995 (WP_056957635.1, 508 aa), LS451_RS04900 (WP_056957500.1, 450 aa)
  UDP-N-acetyl-alpha-D-muramoyl-L-alanyl-D-glutamate + meso-2,6-diaminopimelate + ATP = UDP-N-acetyl-alpha-D-muramoyl-L-alanyl-gamma-D-glutamyl-meso-2,6-diaminopimelate + ADP + phosphate + H(+)
- MurF, UDP-N-acetylmuramyl pentapeptide synthase (COG0770; EC 6.3.2.10): LS451_RS02000 (WP_056957983.1, 457 aa)
  UDP-N-acetyl-alpha-D-muramoyl-L-alanyl-gamma-D-glutamyl-L-lysine + D-alanyl-D-alanine + ATP = UDP-N-acetyl-alpha-D-muramoyl-L-alanyl-gamma-D-glutamyl-L-lysyl-D-alanyl-D-alanine + ADP + phosphate + H(+)
- Rfe, UDP-N-acetylmuramyl pentapeptide phosphotransferase/UDP-N-acetylglucosamine-1-phosphate transferase (COG0472; EC 2.7.8.13): LS451_RS05210 (WP_014082271.1, 317 aa)
  UDP-N-acetyl-alpha-D-muramoyl-L-alanyl-gamma-D-glutamyl-L-lysyl-D-alanyl-D-alanine + di-trans,octa-cis-undecaprenyl phosphate = Mur2Ac(oyl-L-Ala-gamma-D-Glu-L-Lys-D-Ala-D-Ala)-di-trans,octa-cis-undecaprenyl diphosphate + UMP
- MurG, UDP-N-acetylglucosamine:LPS N-acetylglucosamine transferase (COG0707; EC 2.4.1.227): LS451_RS05200 (WP_014082269.1, 368 aa)
  Mur2Ac(oyl-L-Ala-gamma-D-Glu-L-Lys-D-Ala-D-Ala)-di-trans,octa-cis-undecaprenyl diphosphate + UDP-N-acetyl-alpha-D-glucosamine = beta-D-GlcNAc-(1->4)-Mur2Ac(oyl-L-Ala-gamma-D-Glu-L-Lys-D-Ala-D-Ala)-di-trans,octa-cis-undecaprenyl diphosphate + UDP + H(+)
- MurI, Glutamate racemase (COG0796; EC 5.1.1.3): LS451_RS04600 (WP_056957457.1, 271 aa)
  L-glutamate = D-glutamate
- DdlA, D-alanine-D-alanine ligase (COG1181; EC 6.3.2.4): LS451_RS04800 (WP_056957487.1, 380 aa)
  2 D-alanine + ATP = D-alanyl-D-alanine + ADP + phosphate + H(+)
- Alr, Alanine racemase (COG0787; EC 5.1.1.1): LS451_RS02010 (WP_056957979.1, 389 aa)
  L-alanine = D-alanine
